Biotin biosynthesis in Marinimicrobium koreense

Class: Cofactor biosynthesis. Proteins placed by automatic annotation (unreviewed entries).

Sub-pathway: 7,8-diaminononanoate from 8-amino-7-oxononanoate (SAM route)
Step 1 of 1: adenosylmethionine--8-amino-7-oxononanoate transaminase (EC 2.6.1.62). Genes: bioA (EDC38_0317, A0A3N1NW83)
  (8S)-8-amino-7-oxononanoate + S-adenosyl-L-methionine = S-adenosyl-4-methylsulfanyl-2-oxobutanoate + (7R,8S)-7,8-diammoniononanoate [RHEA:16861]

Sub-pathway: biotin from 7,8-diaminononanoate
Step 1 of 2: dethiobiotin synthase (EC 6.3.3.3). Genes: bioD (EDC38_1726, A0A3N1NN10)
  (7R,8S)-7,8-diammoniononanoate + CO2 + ATP = (4R,5S)-dethiobiotin + ADP + phosphate + 3 H(+) [RHEA:15805]
Step 2 of 2: biotin synthase (EC 2.8.1.6). Genes: bioB (EDC38_1729, A0A3N1P1H0)
  (4R,5S)-dethiobiotin + (sulfur carrier)-SH + 2 reduced [2Fe-2S]-[ferredoxin] + 2 S-adenosyl-L-methionine = (sulfur carrier)-H + biotin + 2 5'-deoxyadenosine + 2 L-methionine + 2 oxidized [2Fe-2S]-[ferredoxin] [RHEA:22060]

Not placed at a step:
Member: malonyl-[acyl-carrier protein] O-methyltransferase (EC 2.1.1.197). Genes: bioC (EDC38_1727, A0A3N1NY28)
  malonyl-[ACP] + S-adenosyl-L-methionine = malonyl-[ACP] methyl ester + S-adenosyl-L-homocysteine [RHEA:17105]
Member: 8-amino-7-oxononanoate synthase (EC 2.3.1.47). Genes: bioF (EDC38_1728, A0A3N1P8Q5)
  6-carboxyhexanoyl-[ACP] + L-alanine + H(+) = (8S)-8-amino-7-oxononanoate + holo-[ACP] + CO2 [RHEA:42288]
